UMP biosynthesis via salvage pathway in Apiotrichum porosum

Class: Pyrimidine metabolism. Proteins placed by automatic annotation (unreviewed entries).

Sub-pathway: UMP from uridine
Step 1 of 1: uridine/cytidine kinase (EC 2.7.1.48). Genes: URK1 (EHS24_006847, A0A427XWK8)
  uridine + ATP = UMP + ADP + H(+) [RHEA:16825]
  cytidine + ATP = CMP + ADP + H(+) [RHEA:24674]
